Ubiquinone biosynthesis in Sphingosinicella microcystinivorans B-9

Genome GCF_003967095.1 (Alphaproteobacteria); 5 of 9 orthologous groups present.

- UbiA, 4-hydroxybenzoate polyprenyltransferase (COG0382; EC 2.5.1.39): SmB9_RS02900 (WP_121051291.1, 311 aa)
  an all-trans-polyprenyl diphosphate + 4-hydroxybenzoate = a 4-hydroxy-3-(all-trans-polyprenyl)benzoate + diphosphate
- UbiH, 2-polyprenyl-6-methoxyphenol hydroxylase (COG0654; EC 1.14.13.240): SmB9_RS03365 (WP_121053667.1, 410 aa), SmB9_RS03725 (WP_121053762.1, 405 aa), SmB9_RS04340 (WP_121053331.1, 520 aa), SmB9_RS09165 (WP_121047683.1, 379 aa), SmB9_RS12530 (WP_121048501.1, 763 aa), SmB9_RS18905 (WP_121052436.1, 385 aa)
  a 2-(all-trans-polyprenyl)phenol + NADPH + O2 + H(+) = a 3-(all-trans-polyprenyl)benzene-1,2-diol + NADP(+) + H2O
- AarF, Probable protein kinase of UbiI (COG0661): SmB9_RS07130 (WP_121047362.1, 509 aa)
- UbiG, 2-polyprenyl-6-hydroxyphenol methylase (COG2227; EC 2.1.1.222): SmB9_RS13915 (WP_121050004.1, 235 aa), SmB9_RS16860 (WP_121051731.1, 243 aa)
  a 3-(all-trans-polyprenyl)benzene-1,2-diol + S-adenosyl-L-methionine = a 2-methoxy-6-(all-trans-polyprenyl)phenol + S-adenosyl-L-homocysteine + H(+)
- COQ7, Demethoxyubiquinone hydroxylase (COG2941; EC 1.14.99.60): SmB9_RS07745 (WP_121049631.1, 163 aa)
  a 5-methoxy-2-methyl-3-(all-trans-polyprenyl)benzene-1,4-diol + AH2 + O2 = a 3-demethylubiquinol + A + H2O
Not found in this genome: UbiC (COG3161), UbiD (COG0043), UbiX (COG0163), COQ4 (COG5031)
